A KEGG organism pathway
Organism: Eubacterium siraeum V10Sc8a (Prokaryotes > Bacteria > Clostridia > unclassified Oscillospiraceae)
The steps and any description are KEGG's general ones. This genome's genes are matched to them by orthology.

Reactions
* Daidzin => Daidzein. Daidzin + H2O <=> Daidzein + beta-D-Glucose (R13051, EC 3.2.1.21). Catalysed by beta-glucosidase: ES1_09710, ES1_10160, ES1_20860.
* Genistin => Genistein. Genistin + H2O <=> Genistein + beta-D-Glucose (R13052, EC 3.2.1.21). Catalysed by beta-glucosidase: ES1_09710, ES1_10160, ES1_20860.
* Isoquercitrin => Quercetin. Isoquercitrin + H2O <=> Quercetin + beta-D-Glucose (R13065, EC 3.2.1.21). Catalysed by beta-glucosidase: ES1_09710, ES1_10160, ES1_20860.
* Naringenin 7-O-beta-D-glucoside => Naringenin. Naringenin 7-O-beta-D-glucoside + H2O <=> Naringenin + beta-D-Glucose (R13081, EC 3.2.1.21). Catalysed by beta-glucosidase: ES1_09710, ES1_10160, ES1_20860.

This pathway is Degradation of flavonoids - Eubacterium siraeum V10Sc8a.
KEGG pathway esr00946
Class: Metabolism > Biosynthesis of other secondary metabolites
